NAD(+) biosynthesis in Sphaceloma murrayae

Class: Cofactor biosynthesis. Proteins placed by automatic annotation (unreviewed entries).

Sub-pathway: nicotinate D-ribonucleotide from nicotinate
Step 1 of 1: nicotinate phosphoribosyltransferase (EC 6.3.4.21). Genes: CAC42_6772 (A0A2K1QH73)
  5-phospho-alpha-D-ribose 1-diphosphate + nicotinate + ATP + H2O = nicotinate beta-D-ribonucleotide + ADP + phosphate + diphosphate [RHEA:36163]

Sub-pathway: quinolinate from L-kynurenine
Step 1 of 3: kynurenine 3-monooxygenase (EC 1.14.13.9). Genes: BNA4 (CAC42_546, A0A2K1R3U1)
  L-kynurenine + NADPH + O2 + H(+) = 3-hydroxy-L-kynurenine + NADP(+) + H2O [RHEA:20545]
Step 2 of 3: kynureninase (EC 3.7.1.3). Genes: BNA5 (CAC42_7180, A0A2K1QPV8)
  L-kynurenine + H2O = anthranilate + L-alanine + H(+) [RHEA:16813]
  3-hydroxy-L-kynurenine + H2O = 3-hydroxyanthranilate + L-alanine + H(+) [RHEA:25143]
Step 2 of 3: kynureninase (EC 3.7.1.3). Genes: BNA5 (CAC42_2377, A0A2K1QW71)
  3-hydroxy-L-kynurenine + H2O = 3-hydroxyanthranilate + L-alanine + H(+) [RHEA:25143]
  L-kynurenine + H2O = anthranilate + L-alanine + H(+) [RHEA:16813]
Step 3 of 3: 3-hydroxyanthranilate 3,4-dioxygenase (EC 1.13.11.6). Genes: BNA1 (CAC42_5777, A0A2K1QZ68)
  3-hydroxyanthranilate + O2 = (2Z,4Z)-2-amino-3-carboxymuconate 6-semialdehyde [RHEA:17953]

Sub-pathway: nicotinate D-ribonucleotide from quinolinate
Step 1 of 1: nicotinate-nucleotide diphosphorylase (carboxylating) (EC 2.4.2.19). Genes: CAC42_1180 (A0A2K1R292)
  nicotinate beta-D-ribonucleotide + CO2 + diphosphate = quinolinate + 5-phospho-alpha-D-ribose 1-diphosphate + 2 H(+) [RHEA:12733]

Sub-pathway: deamido-NAD(+) from nicotinate D-ribonucleotide
Step 1 of 1: nicotinate-nucleotide adenylyltransferase (EC 2.7.7.18); nicotinamide-nucleotide adenylyltransferase (EC 2.7.7.1). Genes: CAC42_472 (A0A2K1R3L1)
  nicotinate beta-D-ribonucleotide + ATP + H(+) = deamido-NAD(+) + diphosphate [RHEA:22860]
  beta-nicotinamide D-ribonucleotide + ATP + H(+) = diphosphate + NAD(+) [RHEA:21360]

Sub-pathway: NAD(+) from deamido-NAD(+) (L-Gln route)
Step 1 of 1: NAD(+) synthase (glutamine-hydrolyzing) (EC 6.3.5.1). Genes: CAC42_3081 (A0A2K1QRG5)
  deamido-NAD(+) + L-glutamine + ATP + H2O = L-glutamate + AMP + diphosphate + NAD(+) + H(+) [RHEA:24384]
